Polyprenyl Metabolism in Nocardia donostiensis W9944
Subsystem of EMBL GEMs Nocardia donostiensis W9944, a genome-scale metabolic model of Nocardia donostiensis W9944. It holds 4 reactions and 1 gene.
The model file names no subsystems; reactions are grouped by the subsystem or pathway that their identifiers have in BiGG, VMH, KEGG or MetaCyc, so a group may be only a fragment of its pathway.

1. DCPDPS
   Farnesyl diphosphate + 7 Isopentenyl diphosphate -> 7 Diphosphate + (E,E,E,E,E,E,E,Z,Z) Decaprenyl diphosphate  (cytosol)

2. UDPDPS2
   Isopentenyl diphosphate + (E,E,E,E,E,E,E,Z,Z) Decaprenyl diphosphate -> Diphosphate + Undecaprenyl diphosphate  (cytosol)
   Genes: WP_077116493.1

3. Decaprenyl synthase, EC 2.5.1.91
   Farnesyl diphosphate + 7 Isopentenyl diphosphate -> 7 Diphosphate + All trans Decaprenyl diphosphate  (cytosol)

4. Undecaprenyl-diphosphate synthase
   Isopentenyl diphosphate + All trans Decaprenyl diphosphate -> Diphosphate + Undecaprenyl diphosphate  (cytosol)
   Genes: WP_077116493.1